One subsystem of 16bestgem Ascophyllum nodosum MALE, a genome-scale metabolic model of Ascophyllum nodosum: 5 reactions and 79 genes.

1. GSHTRAN-RXN
   glutathione + RX -> a glutathione-S-conjugate + Halide  (cytosol)
   Genes: (A_nodosum_M_contig53_14_1) or (A_nodosum_M_contig257_22_1) or (A_nodosum_M_contig40_13_2) or (A_nodosum_M_contig51_119_1) or (A_nodosum_M_contig607_11_1 and A_nodosum_M_contig2130_3_1 and A_nodosum_M_contig1912_4_1 and A_nodosum_M_contig1170_5_1 and A_nodosum_M_contig3071_5_1 and A_nodosum_M_contig5743_1_1 and A_nodosum_M_contig8919_2_1 and A_nodosum_M_contig607_4_1 and A_nodosum_M_contig3101_3_1 and A_nodosum_M_contig4807_1_1 and A_nodosum_M_contig1516_10_1 and A_nodosum_M_contig138_24_1 and A_nodosum_M_contig4555_3_1 and A_nodosum_M_contig570_9_2 and A_nodosum_M_contig138_11_1 and A_nodosum_M_contig1433_1_1 and A_nodosum_M_contig1196_3_1 and A_nodosum_M_contig3021_1_1 and A_nodosum_M_contig2086_7_1 and A_nodosum_M_contig881_7_1 and A_nodosum_M_contig1772_1_1 and A_nodosum_M_contig460_22_1 and A_nodosum_M_contig2441_19_1 and A_nodosum_M_contig138_16_1 and A_nodosum_M_contig818_6_1 and A_nodosum_M_contig3272_8_1 and A_nodosum_M_contig460_19_1 and A_nodosum_M_contig1170_6_1) or (A_nodosum_M_contig234_39_1) or (A_nodosum_M_contig8346_1_1 and A_nodosum_M_contig2495_14_1 and A_nodosum_M_contig10484_1_1 and A_nodosum_M_contig2798_2_2) or (A_nodosum_M_contig123_25_2) or (A_nodosum_M_contig9559_2_2) or (A_nodosum_M_contig142_1_1 and A_nodosum_M_contig71_61_1 and A_nodosum_M_contig71_52_1 and A_nodosum_M_contig71_7_1 and A_nodosum_M_contig191_2_1 and A_nodosum_M_contig23_114_2 and A_nodosum_M_contig71_69_1 and A_nodosum_M_contig7267_1_1 and A_nodosum_M_contig218_38_1 and A_nodosum_M_contig191_8_2 and A_nodosum_M_contig2288_1_1 and A_nodosum_M_contig71_1_1) or (A_nodosum_M_contig132_30_1) or (A_nodosum_M_contig61_34_1) or (A_nodosum_M_contig142_1_1 and A_nodosum_M_contig2288_1_1 and A_nodosum_M_contig7267_1_1) or (A_nodosum_M_contig193_23_2) or (A_nodosum_M_contig1640_1_1) or (A_nodosum_M_contig1279_4_1) or (A_nodosum_M_contig94_73_2) or (A_nodosum_M_contig15_17_1) or (A_nodosum_M_contig2912_6_2) or (A_nodosum_M_contig218_38_1 and A_nodosum_M_contig191_2_1 and A_nodosum_M_contig191_8_2) or (A_nodosum_M_contig3950_6_1) or (A_nodosum_M_contig71_52_1 and A_nodosum_M_contig71_61_1 and A_nodosum_M_contig23_114_2 and A_nodosum_M_contig71_69_1 and A_nodosum_M_contig71_7_1 and A_nodosum_M_contig71_1_1) or (A_nodosum_M_contig142_1_1) or (A_nodosum_M_contig50_50_1) or (A_nodosum_M_contig2288_1_1) or (A_nodosum_M_contig1611_2_1) or (A_nodosum_M_contig1175_23_1) or (A_nodosum_M_contig71_61_1) or (A_nodosum_M_contig191_8_2) or (A_nodosum_M_contig191_2_1) or (A_nodosum_M_contig2495_14_1) or (A_nodosum_M_contig8346_1_1 and A_nodosum_M_contig10484_1_1 and A_nodosum_M_contig2798_2_2) or (A_nodosum_M_contig71_7_1) or (A_nodosum_M_contig71_52_1) or (A_nodosum_M_contig71_69_1) or (A_nodosum_M_contig8_70_5) or (A_nodosum_M_contig123_25_2 and A_nodosum_M_contig40_13_2) or (A_nodosum_M_contig830_9_1) or (A_nodosum_M_contig1812_10_2) or (A_nodosum_M_contig224_3_1) or (A_nodosum_M_contig1640_2_3)

2. RXN-6641
   a glutathione-S-conjugate + H2O -> an (L-cysteinylglycine)-S-conjugate + L-glutamate  (cytosol)
   Genes: A_nodosum_M_contig21_53_1

3. TRANS-RXN-358
   a glutathione-S-conjugate [cytosol] + ATP [cytosol] + H2O [cytosol] -> a glutathione-S-conjugate [extracellular] + ADP [cytosol] + phosphate [cytosol] + H+ [cytosol]
   Genes: (A_nodosum_M_contig226_29_7) or (A_nodosum_M_contig89_65_16)

4. L-cysteine-S-conjugate thiol-lyase (deaminating)
   an L-cysteine-S-conjugate + H2O -> a thiol + pyruvate + ammonium  (cytosol)
   Genes: (A_nodosum_M_contig135_11_6) or (A_nodosum_M_contig1209_8_2) or (A_nodosum_M_contig1808_1_1) or (A_nodosum_M_contig207_27_2) or (A_nodosum_M_contig1504_20_1 and A_nodosum_M_contig1504_18_1) or (A_nodosum_M_contig854_26_2)

5. thiol S-methyltransferase
   S-adenosyl-L-methionine + a thiol -> S-adenosyl-L-homocysteine + a methyl thioether + H+  (cytosol)
   Genes: A_nodosum_M_contig27_27_1

Subsystem: glutathione-mediated detoxification II